Cell cycle organisation > DNA replication > preinitiation > DNA topoisomerase (TOP2)
Coffea canephora, MapMan bin assignment (PLAZA 5.0)

Identifier: 13.2.1.6
Parent bin: Cell cycle organisation > DNA replication > preinitiation

Genes assigned to this bin (1):
- Cc02_g28170
